Organism: Flammeovirga agarivorans. Proteins placed by automatic annotation (unreviewed entries).

Sub-pathway: D-alanine from L-alanine
Step 1 of 1: alanine racemase (EC 5.1.1.1). Genes: HGP29_06525 (A0A7X8SIN4)
  L-alanine = D-alanine [RHEA:20249]

Pathway: D-alanine biosynthesis (amino-acid biosynthesis) in Flammeovirga agarivorans.
